A KEGG organism pathway
Organism: Pseudarthrobacter defluvii (Prokaryotes > Bacteria > Actinomycetota > Pseudarthrobacter)
Derived from the reference map by orthology, which does not show that the pathway is active here.
Only part of this genome's gene assignments is listed here.

Reaction sequence 1
1) L-Glutamate => 4-Aminobutanoate. L-Glutamate <=> 4-Aminobutanoate + CO2 (R00261, EC 4.1.1.15). Catalysed by glutamate decarboxylase: JCQ34_14670.
2) 4-Aminobutanoate <=> Succinate semialdehyde. 4-Aminobutanoate + 2-Oxoglutarate <=> Succinate semialdehyde + L-Glutamate (R01648, EC 2.6.1.19). Catalysed by 4-aminobutyrate aminotransferase / (S)-3-amino-2-methylpropionate transaminase / 5-aminovalerate transaminase: gabT (JCQ34_14140).
3) Succinate semialdehyde => Succinate. Succinate semialdehyde + NAD+ + H2O <=> Succinate + NADH + H+ (R00713, EC 1.2.1.16). Catalysed by succinate-semialdehyde dehydrogenase / glutarate-semialdehyde dehydrogenase: JCQ34_04405, JCQ34_05965, JCQ34_08020, JCQ34_17695. Alternatively: Succinate semialdehyde + NADP+ + H2O <=> Succinate + NADPH + H+ (R00714, EC 1.2.1.16, 1.2.1.79). Catalysed by succinate-semialdehyde dehydrogenase / glutarate-semialdehyde dehydrogenase: JCQ34_04405, JCQ34_05965, JCQ34_08020, JCQ34_17695.

Further reactions
* L-Glutamate <=> Ammonia + 2-Oxoglutarate. L-Glutamate + NAD+ + H2O <=> 2-Oxoglutarate + Ammonia + NADH + H+ (R00243, EC 1.4.1.2). Catalysed by glutamate dehydrogenase: JCQ34_12285.
* L-Glutamate <=> Ammonia + 2-Oxoglutarate. L-Glutamate + NADP+ + H2O <=> 2-Oxoglutarate + Ammonia + NADPH + H+ (R00248, EC 1.4.1.13, 1.4.1.4). Catalysed by glutamate dehydrogenase (NADP+): gdhA (JCQ34_17585); glutamate synthase (NADPH) large chain: gltB (JCQ34_08200); glutamate synthase (NADPH) small chain: JCQ34_08205.
* L-Glutamine + 2-Oxoglutarate => L-Glutamate. 2 L-Glutamate + NADP+ <=> L-Glutamine + 2-Oxoglutarate + NADPH + H+ (R00114, EC 1.4.1.13). Catalysed by glutamate synthase (NADPH) large chain: gltB; glutamate synthase (NADPH) small chain: JCQ34_08205.
* L-Glutamate => L-Glutamine. ATP + L-Glutamate + Ammonia <=> ADP + Orthophosphate + L-Glutamine (R00253, EC 6.3.1.2). Catalysed by glutamine synthetase: glnA (JCQ34_07680), glnA (JCQ34_07695).
* L-Glutamine => Ammonia + L-Glutamate. L-Glutamine + H2O <=> L-Glutamate + Ammonia (R00256, EC 3.5.1.2, 6.3.5.5). Catalysed by glutaminase: JCQ34_02995; carbamoyl-phosphate synthase large subunit: carB (JCQ34_10015); carbamoyl-phosphate synthase small subunit: carA (JCQ34_10020); phosphoribosylformylglycinamidine synthase subunit PurQ / glutaminase: purQ (JCQ34_02595).
* L-Glutamine => Carbamoyl phosphate. 2 ATP + L-Glutamine + HCO3- + H2O <=> 2 ADP + Orthophosphate + L-Glutamate + Carbamoyl phosphate (R00575, EC 6.3.5.5). Catalysed by carbamoyl-phosphate synthase large subunit: carB; carbamoyl-phosphate synthase small subunit: carA.
* L-Glutamine => D-Glucosamine 6-phosphate. L-Glutamine + D-Fructose 6-phosphate <=> L-Glutamate + D-Glucosamine 6-phosphate (R00768, EC 2.6.1.16). Catalysed by glutamine---fructose-6-phosphate transaminase (isomerizing): glmS (JCQ34_13240), glmS (JCQ34_14790).
* L-Glutamine => 5-Phosphoribosylamine. 5-Phosphoribosylamine + Diphosphate + L-Glutamate <=> L-Glutamine + 5-Phospho-alpha-D-ribose 1-diphosphate + H2O (R01072, EC 2.4.2.14). Catalysed by amidophosphoribosyltransferase: JCQ34_17270.
* (S)-1-Pyrroline-5-carboxylate <=> L-Glutamate. (S)-1-Pyrroline-5-carboxylate + NAD+ + 2 H2O <=> L-Glutamate + NADH + H+ (R00707, EC 1.2.1.88). Catalysed by RHH-type transcriptional regulator, proline utilization regulon repressor / proline dehydrogenase / delta 1-pyrroline-5-carboxylate dehydrogenase: JCQ34_17955.
* (S)-1-Pyrroline-5-carboxylate <=> L-Glutamate. (S)-1-Pyrroline-5-carboxylate + NADP+ + 2 H2O <=> L-Glutamate + NADPH + H+ (R00708, EC 1.2.1.88). Catalysed by RHH-type transcriptional regulator, proline utilization regulon repressor / proline dehydrogenase / delta 1-pyrroline-5-carboxylate dehydrogenase: JCQ34_17955.
* L-Alanine <=> Pyruvate. L-Alanine + 2-Oxoglutarate <=> Pyruvate + L-Glutamate (R00258, EC 2.6.1.2). Catalysed by alanine-synthesizing transaminase: JCQ34_12915, JCQ34_19065.
* Pyruvate => L-Alanine. L-Alanine + NAD+ + H2O <=> Pyruvate + Ammonia + NADH + H+ (R00396, EC 1.4.1.1). Catalysed by alanine dehydrogenase: ald (JCQ34_18715).
* L-Aspartate <=> Oxaloacetate. L-Aspartate + 2-Oxoglutarate <=> Oxaloacetate + L-Glutamate (R00355, EC 2.6.1.1). Catalysed by aspartate aminotransferase: JCQ34_06845, JCQ34_13665.
* L-Aspartate => Oxaloacetate. L-Aspartate + H2O + Oxygen <=> Oxaloacetate + Ammonia + Hydrogen peroxide (R00357, EC 1.4.3.16). Catalysed by L-aspartate oxidase: JCQ34_11560.
* L-Aspartate => Fumarate. L-Aspartate <=> Fumarate + Ammonia (R00490, EC 4.3.1.1). Catalysed by aspartate ammonia-lyase: JCQ34_18560.
* L-Aspartate => N6-(1,2-Dicarboxyethyl)-AMP. GTP + IMP + L-Aspartate <=> GDP + Orthophosphate + N6-(1,2-Dicarboxyethyl)-AMP (R01135, EC 6.3.4.4). Catalysed by adenylosuccinate synthase: JCQ34_02500.
* N6-(1,2-Dicarboxyethyl)-AMP => Fumarate. N6-(1,2-Dicarboxyethyl)-AMP <=> Fumarate + AMP (R01083, EC 4.3.2.2). Catalysed by adenylosuccinate lyase: purB (JCQ34_18820).
* L-Aspartate => N-Carbamoyl-L-aspartate. Carbamoyl phosphate + L-Aspartate <=> Orthophosphate + N-Carbamoyl-L-aspartate (R01397, EC 2.1.3.2). Catalysed by aspartate carbamoyltransferase catalytic subunit: JCQ34_10035.
* L-Aspartate => N-(L-Arginino)succinate. ATP + L-Citrulline + L-Aspartate <=> AMP + Diphosphate + N-(L-Arginino)succinate (R01954, EC 6.3.4.5). Catalysed by argininosuccinate synthase: JCQ34_07225.
* N-(L-Arginino)succinate => Fumarate. N-(L-Arginino)succinate <=> Fumarate + L-Arginine (R01086, EC 4.3.2.1). Catalysed by argininosuccinate lyase: argH (JCQ34_07230).

This pathway is Alanine, aspartate and glutamate metabolism - Pseudarthrobacter defluvii.
KEGG pathway pdel00250
Class: Metabolism > Amino acid metabolism

Modules complete in this genome
* GABA (gamma-Aminobutyrate) shunt (M00027)
